Pathway: Glycosaminoglycan biosynthesis - keratan sulfate - Lagopus muta (rock ptarmigan)
KEGG pathway lmut00533
Organism: Lagopus muta (rock ptarmigan) (Eukaryotes > Animals > Birds > Galliformes)
Genes are placed on KEGG's reference pathway by orthology. The organism may not use every step.
Class: Metabolism > Glycan biosynthesis and metabolism

Keratan sulfate (KS) is a glycosaminoglycan with the basic disaccharide unit of N-acetyllactosamine, Gal(b1-4)GlcNAc(b1-3), with sulfate esters at C-6 of GlcNAc and Gal residues. There are two types of KS distinguished by the protein linkage: type I for N-linked via the N-glycan core structure and type II for O-linked via the O-glycan core 2 structure.

Genes
  FUT8 (125694536): alpha-(1,6)-fucosyltransferase [K00717; EC 2.4.1.68]
  B3GNT2 (125688716): N-acetyllactosaminide beta-1,3-N-acetylglucosaminyltransferase 2 [K00741; EC 2.4.1.149]
  ST3GAL1 (125690924): CMP-N-acetylneuraminate-beta-galactosamide- alpha-2,3-sialyltransferase 1 [K00780; EC 2.4.3.2, 2.4.3.4]
  ST3GAL3 (125693015): CMP-N-acetylneuraminate-beta-1,4-galactoside alpha-2,3-sialyltransferase isoform X1 [K00781; EC 2.4.3.6]
  CHST1 (125694296): carbohydrate sulfotransferase 1 [K01022; EC 2.8.2.21]
  ST3GAL2 (125699074): CMP-N-acetylneuraminate-beta-galactosamide- alpha-2,3-sialyltransferase 2 [K03368; EC 2.4.3.2, 2.4.3.4]
  CHST2 (125697394): carbohydrate 6-sulfotransferase 2 [K04745; EC 2.8.2.-]
  125699423: carbohydrate 6-sulfotransferase 4 [K04746; EC 2.8.2.-]
  B4GALT1 (125686500): beta-1,4-galactosyltransferase 1 [K07966; EC 2.4.1.22, 2.4.1.90, 2.4.1.38, 2.4.1.-]
  B4GALT2 (125693023): beta-1,4-galactosyltransferase 2 [K07967; EC 2.4.1.22, 2.4.1.90, 2.4.1.38, 2.4.1.-]
  B4GALT3 (125688132): beta-1,4-galactosyltransferase 3 [K07968; EC 2.4.1.90, 2.4.1.38, 2.4.1.-]
  B4GALT4 (125688131): beta-1,4-galactosyltransferase 4 [K07969; EC 2.4.1.90, 2.4.1.275, 2.4.1.-]
  B3GNT7 (125697427): beta-1,3-N-acetylglucosaminyltransferase 7 [K09664; EC 2.4.1.-]
  125699421: carbohydrate 6-sulfotransferase 6 [K09671; EC 2.8.2.-]
